Organism: Gallus gallus

Inferred computationally, by protein orthology, from the curated human pathway; names of forms and residue numbers follow that pathway's proteins.

Steps, following the curated links (steps without a link are placed after those that make their inputs):

Reaction 1: ADH1A,1C,4 oxidise atROL to atRAL in vitro
Inputs: NAD + atROL
Outputs: NADH + H+ + atRAL
Takes place in: cytosol
Catalyst: ADH1A,1C,4 dimers, all-trans-retinol dehydrogenase (NAD+) activity (EC 1.1.1.105)
Where:
  atROL = all-trans-retinol
  atRAL = all-trans-retinal
  ADH1A,1C,4 dimers = any of ADH1A:2Zn2+ dimer, alcohol dehydrogenase 1 (class I), beta/gamma dimer
  ADH1A:2Zn2+ dimer = complex of 4 Zn2+, 2 ADH1A
  alcohol dehydrogenase 1 (class I), beta/gamma dimer = complex of 2 Homologues of ADH1B, 2 Zn2+
  Homologues of ADH1B = any of ADH6(2-375), ADH1A
Evidence (PubMed): 1889753, 3013304, 9228021, 2935875
Follows, from another pathway: STRA6 transports atROL from extracellular region to cytosol
Leads to: step 3

Reaction 2: Multiple RDHs convert atROL into atRAL
Inputs: NAD + atROL
Outputs: NADH + H+ + atRAL
Takes place in: cytosol
Catalyst: RDH10,16,DHRS9,RDHE2 [endoplasmic reticulum membrane], all-trans-retinol dehydrogenase (NAD+) activity (EC 1.1.1.105)
Where:
  RDH10,16,DHRS9,RDHE2 = any of RDH10, RDH16(1-317), LOC121106449, SDR16C5
Evidence (PubMed): 14596915, 10329026, 21621639, 9677409
Follows, from another pathway: STRA6 transports atROL from extracellular region to cytosol
Leads to: step 3

Reaction 3: ALDHs oxidise atRAL to atRA
Inputs: NAD + H2O + atRAL
Outputs: NADH + atRA + H+
Takes place in: cytosol
Catalyst: ALDH1A1,2,3 tetramers, retinal dehydrogenase (NAD+) activity (EC 1.2.1.36)
Where:
  atRA = all-trans-retinoic acid
  ALDH1A1,2,3 tetramers = any of ALDH1A1 tetramer, ALDH1A2 tetramer, ALDH1A3 tetramer
  ALDH1A1 tetramer = complex of 4 ALDH1A1
  ALDH1A2 tetramer = complex of 4 ALDH1A2
  ALDH1A3 tetramer = complex of 4 ALDH1A3
Evidence (PubMed): 18805086, 8493914, 23220587
Leads to: step 4
Leads on, in another pathway, to: SUMO-CRABP2 binds atRA; FABP5 binds atRA

Reaction 4: CRABP1 binds atRA
Inputs: SUMO-K-CRABP1 + atRA
Outputs: SUMO-CRABP1:atRA
Takes place in: cytosol
Where:
  SUMO-K-CRABP1: with sumoylated lysine
  SUMO-CRABP1:atRA = complex of SUMO-K-CRABP1, atRA
Evidence (PubMed): 10839978
Leads to: step 5

Reaction 5: CYP26A1,B1,C1 4-hydroxylate atRA
Inputs: NADPH + H+ + O2 + SUMO-CRABP1:atRA
Outputs: 4OH-atRA + SUMO-K-CRABP1 + H2O + NADP+
Takes place in: cytosol
Catalyst: CYP26A1,B1,C1 [endoplasmic reticulum membrane], retinoic acid 4-hydroxylase activity
Where:
  4OH-atRA = all-trans-4-hydroxyretinoic acid
  CYP26A1,B1,C1 = any of CYP26A1, CYP26B1, CYP26C1
Evidence (PubMed): 21529158, 22019272, 14532297

Reaction 6: RDH11,14,DHRS3,DRHS4 reduce atRAL to atROL
Inputs: NADPH + H+ + atRAL
Outputs: atROL + NADP+
Takes place in: cytosol
Catalyst: RDH11,14,DHRS3,DHRS4 [endoplasmic reticulum membrane], all-trans-retinol dehydrogenase (NADP+) activity (EC 1.1.1.300)
Where:
  RDH11,14,DHRS3,DHRS4 = any of DHRS3, RDH11(1-318), DHRS4, RDH14
Evidence (PubMed): 12036956, 9705317, 12226107, 11245473, 18039331, 12680773

Reaction 7: ALDH8A1 oxidises 9cRAL to 9cRA
Inputs: NAD + 9cRAL + H2O
Outputs: NADH + H+ + 9cRA
Takes place in: cytosol
Catalyst: ALDH8A1, retinal dehydrogenase (NAD+) activity (EC 1.2.1.36)
Where:
  9cRAL = 9-cis-retinal
  9cRA = 9-cis-retinoic acid
Evidence (PubMed): 11007799
Leads to: step 8

Reaction 8: CYP26C1 4-hydroxylates 9cRA
Inputs: NADPH + H+ + O2 + 9cRA
Outputs: 4OH-9cRA + H2O + NADP+
Takes place in: cytosol
Catalyst: CYP26C1 [endoplasmic reticulum membrane], retinoic acid 4-hydroxylase activity
Where:
  4OH-9cRA = 9-cis-4-hydroxyretinoic acid
Evidence (PubMed): 14532297

Reaction 9: RDH5,RDH11 oxidise 11cROL to 11cRAL
Inputs: NAD + 11cROL
Outputs: NADH + H+ + 11cRAL
Takes place in: cytosol
Catalyst: RDH5, RDH11 [endoplasmic reticulum membrane], all-trans-retinol dehydrogenase (NAD+) activity (EC 1.1.1.105)
Where:
  11cROL = 11-cis-retinol
  11cRAL = 11-cis-retinal
  RDH5, RDH11 = any of RDH11(1-318), RDH5
Evidence (PubMed): 10369264, 20801113

Genes (19): ADH1, ADH6, ALDH1A1, ALDH1A2, ALDH1A3, ALDH8A1, CRABP1, CYP26A1, CYP26B1, CYP26C1, DHRS3, DHRS4, LOC121106449, RDH10, RDH11, RDH14, RDH16, RDH5, SDR16C5

Name of the pathway: RA biosynthesis pathway
Reactome R-GGA-5365859

Parent pathway: Signaling by Retinoic Acid

Evidence (PubMed): 21621639, 24393720